Carotenoid biosynthesis - Streptomyces galilaeus
KEGG pathway sgal00906
Organism: Streptomyces galilaeus (Prokaryotes > Bacteria > Actinomycetota > Streptomyces)
Derived from the reference map by orthology, which does not show that the pathway is active here.
Class: Metabolism > Metabolism of terpenoids and polyketides

Reactions:
  Geranylgeranyl diphosphate => Prephytoene diphosphate. 2 Geranylgeranyl diphosphate <=> Diphosphate + Prephytoene diphosphate (R02065, EC 2.5.1.32). Catalysed by 15-cis-phytoene synthase: hpnD (CP966_31110).
  Prephytoene diphosphate => 15-cis-Phytoene. Prephytoene diphosphate <=> Diphosphate + 15-cis-Phytoene (R04218, EC 2.5.1.32). Catalysed by 15-cis-phytoene synthase: hpnD.
  Prephytoene diphosphate => 15-cis-Phytoene. Prephytoene diphosphate <=> all-trans-Phytoene + Diphosphate (R07270, EC 2.5.1.32). Catalysed by 15-cis-phytoene synthase: hpnD.
